Polypeptide chain elongation in Vibrio celticus

Class: Protein biosynthesis. Proteins placed by automatic annotation (unreviewed entries).

Other members. Genes: efp (VCE7224_03478, A0A1C3JHR8)
